Type IV secretion system in Gibbsiella quercinecans FRB97

Genome GCF_002291425.1 (Gammaproteobacteria); 9 of 18 orthologous groups present.

- VirB1, Type IV secretion system lytic transglycosylase VirB1 (COG6031): AWC35_RS01655 (WP_095844741.1, 221 aa), AWC35_RS08215 (WP_095845888.1, 210 aa)
- VirB3, Type IV secretion system core protein VirB3 (COG3702): AWC35_RS01665 (WP_095844743.1, 915 aa)
- VirB4, Type IV secretion system ATPase VirB4 (COG3451): AWC35_RS01665 (WP_095844743.1, 915 aa)
- VirB6, Type IV secretion/DNA transfer system core protein VirB6, VirB6//TrbL family (COG3704): AWC35_RS01680 (WP_095844744.1, 342 aa)
- VirB8, Type IV secretion/DNA transfer system core protein VirB8 (COG3736): AWC35_RS01685 (WP_048638362.1, 227 aa)
- VirB9, Type IV secretion/DNA transfer system protein VirB9/TraO/TrbG/CagX (COG3504): AWC35_RS01690 (WP_095844745.1, 297 aa)
- VirB10, Type IV secretion/DNA transfer system protein VirB10/TraF (COG2948): AWC35_RS01695 (WP_095844746.1, 432 aa)
- VirB11, Type IV secretion system ATPase VirB11/Archaellum biosynthesis ATPase ArlI/FlaI (COG0630): AWC35_RS01700 (WP_095844747.1, 342 aa)
- VirD4, Type IV secretion/DNA transfer system ATPase VirD4/TraG/TraD (COG3505): AWC35_RS01740 (WP_095844753.1, 623 aa)
Not found in this genome: VirB2 (COG3838), VirB5 (COG6032), VirB7 (COG6033), VirD2 (COG3843), VirJ (COG3946), TraF (COG4959), TrbD (COG5268), TrbF (COG3701), TrbL (COG3846)
